Organism: Hydrogenovibrio thermophilus. Proteins placed by automatic annotation (unreviewed entries).

Member: glycine hydroxymethyltransferase (EC 2.1.2.1). Genes: glyA (EPV75_07605, A0A410H3N8)
  (6R)-5,10-methylene-5,6,7,8-tetrahydrofolate + glycine + H2O = (6S)-5,6,7,8-tetrahydrofolate + L-serine [RHEA:15481]
Member: methylenetetrahydrofolate reductase (NADH) (EC 1.5.1.54); methylenetetrahydrofolate reductase [NAD(P)H] (EC 1.5.1.20). Genes: metF (EPV75_10045, A0A410H500)
  (6S)-5-methyl-5,6,7,8-tetrahydrofolate + NAD(+) = (6R)-5,10-methylene-5,6,7,8-tetrahydrofolate + NADH + H(+) [RHEA:19821]
Member: methylenetetrahydrofolate dehydrogenase (NADP(+)) (EC 1.5.1.5); methenyltetrahydrofolate cyclohydrolase (EC 3.5.4.9). Genes: folD (EPV75_04065, A0A410H1W8), folD (EPV75_10250, A0A410H5E3)
  (6R)-5,10-methylene-5,6,7,8-tetrahydrofolate + NADP(+) = (6R)-5,10-methenyltetrahydrofolate + NADPH [RHEA:22812]
  (6R)-5,10-methenyltetrahydrofolate + H2O = (6R)-10-formyltetrahydrofolate + H(+) [RHEA:23700]

Pathway: tetrahydrofolate interconversion (one-carbon metabolism) in Hydrogenovibrio thermophilus.
